# Cellular respiration > oxidative phosphorylation > NADH dehydrogenase complex > module P (proton translocation) > component ND6/NQO10

Organism: Oryza sativa ssp. indica
Source: MapMan bin assignment (PLAZA 5.0)

Genes assigned to this bin (1):
- OsR498G0022197200.01

Identifier: 2.4.1.3.7
Parent bin: Cellular respiration > oxidative phosphorylation > NADH dehydrogenase complex > module P (proton translocation)
